Pathway: Phenylpropanoid biosynthesis - Sporomusa intestinalis JCM 13218
KEGG pathway sspr00940
Organism: Sporomusa intestinalis JCM 13218
The steps and any description are KEGG's general ones. This genome's genes are matched to them by orthology.
Only part of this genome's gene assignments is listed here.
Class: Metabolism > Biosynthesis of other secondary metabolites

[Reactions]
Coniferyl alcohol <=> Guaiacyl lignin (R02596, EC 1.11.1.21). Catalysed by catalase-peroxidase: katG (JCM13218_36690).
Sinapyl alcohol <=> Syringyl lignin (R03919, EC 1.11.1.21). Catalysed by catalase-peroxidase: katG.
5-Hydroxyconiferyl alcohol <=> 5-Hydroxy-guaiacyl lignin (R07443, EC 1.11.1.21). Catalysed by catalase-peroxidase: katG.
4-Coumaryl alcohol <=> p-Hydroxyphenyl lignin (R04007, EC 1.11.1.21). Catalysed by catalase-peroxidase: katG.
